CMP-3-deoxy-D-manno-octulosonate biosynthesis in Pelovirga terrestris

Class: Nucleotide-sugar biosynthesis. Proteins placed by automatic annotation (unreviewed entries).

Sub-pathway: CMP-3-deoxy-D-manno-octulosonate from 3-deoxy-D-manno-octulosonate and CTP
Step 1 of 1: 3-deoxy-manno-octulosonate cytidylyltransferase (EC 2.7.7.38). Genes: kdsB (ICT70_13345, A0A8J6QY96)
  3-deoxy-alpha-D-manno-oct-2-ulosonate + CTP = CMP-3-deoxy-beta-D-manno-octulosonate + diphosphate [RHEA:23448]
